Pathway: Fatty acid biosynthesis - Macrococcoides caseolyticum
KEGG pathway mcl00061
Organism: Macrococcoides caseolyticum (Prokaryotes > Bacteria > Bacilli > Macrococcoides)
Genes are placed on KEGG's reference pathway by orthology. The organism may not use every step.
Class: Metabolism > Lipid metabolism

Fatty acid biosynthesis, elongation (module M00083, complete in this genome)
1. Acetyl-[acyl-carrier protein] + Malonyl-[acyl-carrier protein] => Acetoacetyl-[acp]. Acetyl-[acyl-carrier protein] + Malonyl-[acyl-carrier protein] <=> Acetoacetyl-[acp] + CO2 + Acyl-carrier protein (R04355, EC 2.3.1.179). Catalysed by 3-oxoacyl-[acyl-carrier-protein] synthase II: MCCL_0604.
2. Acetoacetyl-[acp] <=> (3R)-3-Hydroxybutanoyl-[acyl-carrier protein]. (3R)-3-Hydroxybutanoyl-[acyl-carrier protein] + NADP+ <=> Acetoacetyl-[acp] + NADPH + H+ (R04533, EC 1.1.1.100). Catalysed by 3-oxoacyl-[acyl-carrier protein] reductase: MCCL_0412, fabG (MCCL_0816), MCCL_0871.
3. (3R)-3-Hydroxybutanoyl-[acyl-carrier protein] <=> But-2-enoyl-[acyl-carrier protein]. (3R)-3-Hydroxybutanoyl-[acyl-carrier protein] <=> But-2-enoyl-[acyl-carrier protein] + H2O (R04428, EC 4.2.1.59). Catalysed by 3-hydroxyacyl-[acyl-carrier-protein] dehydratase: fabA (MCCL_1754).
4. But-2-enoyl-[acyl-carrier protein] <=> Butyryl-[acp]. Butyryl-[acp] + NAD+ <=> But-2-enoyl-[acyl-carrier protein] + NADH + H+ (R04429, EC 1.3.1.9). Catalysed by enoyl-[acyl-carrier protein] reductase I: MCCL_0625. Alternatively: Butyryl-[acp] + NADP+ <=> But-2-enoyl-[acyl-carrier protein] + NADPH + H+ (R04430, EC 1.3.1.10). Catalysed by enoyl-[acyl-carrier protein] reductase I: MCCL_0625.
5. Butyryl-[acp] + Malonyl-[acyl-carrier protein] => 3-Oxohexanoyl-[acp]. Butyryl-[acp] + Malonyl-[acyl-carrier protein] <=> 3-Oxohexanoyl-[acp] + CO2 + Acyl-carrier protein (R04952, EC 2.3.1.179). Catalysed by 3-oxoacyl-[acyl-carrier-protein] synthase II: MCCL_0604.
6. 3-Oxohexanoyl-[acp] <=> (3R)-3-Hydroxyhexanoyl-[acyl-carrier protein]. (3R)-3-Hydroxyhexanoyl-[acyl-carrier protein] + NADP+ <=> 3-Oxohexanoyl-[acp] + NADPH + H+ (R04953, EC 1.1.1.100). Catalysed by 3-oxoacyl-[acyl-carrier protein] reductase: MCCL_0412, fabG, MCCL_0871.
7. (3R)-3-Hydroxyhexanoyl-[acyl-carrier protein] <=> trans-Hex-2-enoyl-[acp]. (3R)-3-Hydroxyhexanoyl-[acyl-carrier protein] <=> trans-Hex-2-enoyl-[acp] + H2O (R04954, EC 4.2.1.59). Catalysed by 3-hydroxyacyl-[acyl-carrier-protein] dehydratase: fabA.
8. trans-Hex-2-enoyl-[acp] <=> Hexanoyl-[acp]. Hexanoyl-[acp] + NAD+ <=> trans-Hex-2-enoyl-[acp] + NADH + H+ (R04955, EC 1.3.1.9). Catalysed by enoyl-[acyl-carrier protein] reductase I: MCCL_0625. Alternatively: Hexanoyl-[acp] + NADP+ <=> trans-Hex-2-enoyl-[acp] + NADPH + H+ (R04956, EC 1.3.1.10). Catalysed by enoyl-[acyl-carrier protein] reductase I: MCCL_0625.
9. Hexanoyl-[acp] + Malonyl-[acyl-carrier protein] => 3-Oxooctanoyl-[acp]. Hexanoyl-[acp] + Malonyl-[acyl-carrier protein] <=> 3-Oxooctanoyl-[acp] + CO2 + Acyl-carrier protein (R04957, EC 2.3.1.179). Catalysed by 3-oxoacyl-[acyl-carrier-protein] synthase II: MCCL_0604.
10. 3-Oxooctanoyl-[acp] <=> (3R)-3-Hydroxyoctanoyl-[acyl-carrier protein]. (3R)-3-Hydroxyoctanoyl-[acyl-carrier protein] + NADP+ <=> 3-Oxooctanoyl-[acp] + NADPH + H+ (R04536, EC 1.1.1.100). Catalysed by 3-oxoacyl-[acyl-carrier protein] reductase: MCCL_0412, fabG, MCCL_0871.
11. (3R)-3-Hydroxyoctanoyl-[acyl-carrier protein] <=> trans-Oct-2-enoyl-[acp]. (3R)-3-Hydroxyoctanoyl-[acyl-carrier protein] <=> trans-Oct-2-enoyl-[acp] + H2O (R04537, EC 4.2.1.59). Catalysed by 3-hydroxyacyl-[acyl-carrier-protein] dehydratase: fabA.
12. trans-Oct-2-enoyl-[acp] <=> Octanoyl-[acp]. Octanoyl-[acp] + NAD+ <=> trans-Oct-2-enoyl-[acp] + NADH + H+ (R04958, EC 1.3.1.9). Catalysed by enoyl-[acyl-carrier protein] reductase I: MCCL_0625. Alternatively: Octanoyl-[acp] + NADP+ <=> trans-Oct-2-enoyl-[acp] + NADPH + H+ (R04959, EC 1.3.1.10). Catalysed by enoyl-[acyl-carrier protein] reductase I: MCCL_0625.
13. Octanoyl-[acp] + Malonyl-[acyl-carrier protein] => 3-Oxodecanoyl-[acp]. Octanoyl-[acp] + Malonyl-[acyl-carrier protein] <=> 3-Oxodecanoyl-[acp] + CO2 + Acyl-carrier protein (R04960, EC 2.3.1.179). Catalysed by 3-oxoacyl-[acyl-carrier-protein] synthase II: MCCL_0604.
14. 3-Oxodecanoyl-[acp] <=> (3R)-3-Hydroxydecanoyl-[acyl-carrier protein]. (3R)-3-Hydroxydecanoyl-[acyl-carrier protein] + NADP+ <=> 3-Oxodecanoyl-[acp] + NADPH (R04534, EC 1.1.1.100). Catalysed by 3-oxoacyl-[acyl-carrier protein] reductase: MCCL_0412, fabG, MCCL_0871.
15. (3R)-3-Hydroxydecanoyl-[acyl-carrier protein] <=> trans-Dec-2-enoyl-[acp]. (3R)-3-Hydroxydecanoyl-[acyl-carrier protein] <=> trans-Dec-2-enoyl-[acp] + H2O (R04535, EC 4.2.1.59). Catalysed by 3-hydroxyacyl-[acyl-carrier-protein] dehydratase: fabA.
16. trans-Dec-2-enoyl-[acp] <=> Decanoyl-[acp]. Decanoyl-[acp] + NAD+ <=> trans-Dec-2-enoyl-[acp] + NADH + H+ (R04961, EC 1.3.1.9). Catalysed by enoyl-[acyl-carrier protein] reductase I: MCCL_0625. Alternatively: Decanoyl-[acp] + NADP+ <=> trans-Dec-2-enoyl-[acp] + NADPH + H+ (R04962, EC 1.3.1.10). Catalysed by enoyl-[acyl-carrier protein] reductase I: MCCL_0625.
17. Decanoyl-[acp] + Malonyl-[acyl-carrier protein] => 3-Oxododecanoyl-[acp]. Decanoyl-[acp] + Malonyl-[acyl-carrier protein] <=> 3-Oxododecanoyl-[acp] + CO2 + Acyl-carrier protein (R04963, EC 2.3.1.179). Catalysed by 3-oxoacyl-[acyl-carrier-protein] synthase II: MCCL_0604.
18. 3-Oxododecanoyl-[acp] <=> (3R)-3-Hydroxydodecanoyl-[acyl-carrier protein]. (3R)-3-Hydroxydodecanoyl-[acyl-carrier protein] + NADP+ <=> 3-Oxododecanoyl-[acp] + NADPH + H+ (R04964, EC 1.1.1.100). Catalysed by 3-oxoacyl-[acyl-carrier protein] reductase: MCCL_0412, fabG, MCCL_0871.
19. (3R)-3-Hydroxydodecanoyl-[acyl-carrier protein] <=> trans-Dodec-2-enoyl-[acp]. (3R)-3-Hydroxydodecanoyl-[acyl-carrier protein] <=> trans-Dodec-2-enoyl-[acp] + H2O (R04965, EC 4.2.1.59). Catalysed by 3-hydroxyacyl-[acyl-carrier-protein] dehydratase: fabA.
20. trans-Dodec-2-enoyl-[acp] <=> Dodecanoyl-[acyl-carrier protein]. Dodecanoyl-[acyl-carrier protein] + NAD+ <=> trans-Dodec-2-enoyl-[acp] + NADH + H+ (R04724, EC 1.3.1.9). Catalysed by enoyl-[acyl-carrier protein] reductase I: MCCL_0625. Alternatively: Dodecanoyl-[acyl-carrier protein] + NADP+ <=> trans-Dodec-2-enoyl-[acp] + NADPH + H+ (R04725, EC 1.3.1.10). Catalysed by enoyl-[acyl-carrier protein] reductase I: MCCL_0625.
21. Dodecanoyl-[acyl-carrier protein] + Malonyl-[acyl-carrier protein] => 3-Oxotetradecanoyl-[acp]. Dodecanoyl-[acyl-carrier protein] + Malonyl-[acyl-carrier protein] <=> 3-Oxotetradecanoyl-[acp] + CO2 + Acyl-carrier protein (R04726, EC 2.3.1.179). Catalysed by 3-oxoacyl-[acyl-carrier-protein] synthase II: MCCL_0604.
22. 3-Oxotetradecanoyl-[acp] <=> (3R)-3-Hydroxytetradecanoyl-[acyl-carrier protein]. (3R)-3-Hydroxytetradecanoyl-[acyl-carrier protein] + NADP+ <=> 3-Oxotetradecanoyl-[acp] + NADPH + H+ (R04566, EC 1.1.1.100). Catalysed by 3-oxoacyl-[acyl-carrier protein] reductase: MCCL_0412, fabG, MCCL_0871.
23. (3R)-3-Hydroxytetradecanoyl-[acyl-carrier protein] <=> trans-Tetradec-2-enoyl-[acp]. (3R)-3-Hydroxytetradecanoyl-[acyl-carrier protein] <=> trans-Tetradec-2-enoyl-[acp] + H2O (R04568, EC 4.2.1.59). Catalysed by 3-hydroxyacyl-[acyl-carrier-protein] dehydratase: fabA.
24. trans-Tetradec-2-enoyl-[acp] <=> Tetradecanoyl-[acp]. Tetradecanoyl-[acp] + NAD+ <=> trans-Tetradec-2-enoyl-[acp] + NADH + H+ (R04966, EC 1.3.1.9). Catalysed by enoyl-[acyl-carrier protein] reductase I: MCCL_0625. Alternatively: Tetradecanoyl-[acp] + NADP+ <=> trans-Tetradec-2-enoyl-[acp] + NADPH + H+ (R04967, EC 1.3.1.10). Catalysed by enoyl-[acyl-carrier protein] reductase I: MCCL_0625.
25. Tetradecanoyl-[acp] + Malonyl-[acyl-carrier protein] => 3-Oxohexadecanoyl-[acp]. Tetradecanoyl-[acp] + Malonyl-[acyl-carrier protein] <=> 3-Oxohexadecanoyl-[acp] + CO2 + Acyl-carrier protein (R04968, EC 2.3.1.179). Catalysed by 3-oxoacyl-[acyl-carrier-protein] synthase II: MCCL_0604.
26. 3-Oxohexadecanoyl-[acp] <=> (3R)-3-Hydroxypalmitoyl-[acyl-carrier protein]. (3R)-3-Hydroxypalmitoyl-[acyl-carrier protein] + NADP+ <=> 3-Oxohexadecanoyl-[acp] + NADPH + H+ (R04543, EC 1.1.1.100). Catalysed by 3-oxoacyl-[acyl-carrier protein] reductase: MCCL_0412, fabG, MCCL_0871.
27. (3R)-3-Hydroxypalmitoyl-[acyl-carrier protein] <=> trans-Hexadec-2-enoyl-[acp]. (3R)-3-Hydroxypalmitoyl-[acyl-carrier protein] <=> trans-Hexadec-2-enoyl-[acp] + H2O (R04544, EC 4.2.1.59). Catalysed by 3-hydroxyacyl-[acyl-carrier-protein] dehydratase: fabA.
28. trans-Hexadec-2-enoyl-[acp] <=> Hexadecanoyl-[acp]. Hexadecanoyl-[acp] + NAD+ <=> trans-Hexadec-2-enoyl-[acp] + NADH + H+ (R04969, EC 1.3.1.9). Catalysed by enoyl-[acyl-carrier protein] reductase I: MCCL_0625. Alternatively: Hexadecanoyl-[acp] + NADP+ <=> trans-Hexadec-2-enoyl-[acp] + NADPH + H+ (R04970, EC 1.3.1.10). Catalysed by enoyl-[acyl-carrier protein] reductase I: MCCL_0625.

Fatty acid biosynthesis, initiation (module M00082, complete in this genome)
1. Acetyl-CoA <=> Malonyl-CoA. ATP + Acetyl-CoA + HCO3- <=> ADP + Orthophosphate + Malonyl-CoA (R00742, EC 6.4.1.2). Catalysed by acetyl-CoA carboxylase, biotin carboxylase subunit: accC (MCCL_1172), MCCL_1489; acetyl-CoA carboxylase carboxyl transferase subunit alpha: accA (MCCL_1366); acetyl-CoA carboxylase carboxyl transferase subunit beta: accD (MCCL_1367); acetyl-CoA carboxylase biotin carboxyl carrier protein: accB (MCCL_1173), MCCL_1490.
2. Malonyl-CoA => Malonyl-[acyl-carrier protein]. Malonyl-CoA + Acyl-carrier protein <=> CoA + Malonyl-[acyl-carrier protein] (R01626, EC 2.3.1.39). Catalysed by [acyl-carrier-protein] S-malonyltransferase: fabD (MCCL_0815).
3. From the substrate of step 1: Acetyl-CoA => Acetyl-[acyl-carrier protein]. Reaction R01624. No gene is listed for this step.
4. Acetyl-[acyl-carrier protein] + Malonyl-[acyl-carrier protein] => Acetoacetyl-[acp]. Reaction R04355 (MCCL_0604), as in step 1 of module M00083.
Alternative to steps 3-4: Acetyl-CoA + Malonyl-[acyl-carrier protein] => Acetoacetyl-[acp]. Acetyl-CoA + Malonyl-[acyl-carrier protein] <=> Acetoacetyl-[acp] + CoA + CO2 (R10707, EC 2.3.1.180). Catalysed by 3-oxoacyl-[acyl-carrier-protein] synthase III: MCCL_0603.

Further reactions
Acyl-[acyl-carrier protein] + Malonyl-[acyl-carrier protein] => 3-Oxoacyl-[acyl-carrier protein]. Acyl-[acyl-carrier protein] + Malonyl-[acyl-carrier protein] <=> 3-Oxoacyl-[acyl-carrier protein] + CO2 + Acyl-carrier protein (R02768, EC 2.3.1.179). Catalysed by 3-oxoacyl-[acyl-carrier-protein] synthase II: MCCL_0604.
3-Oxoacyl-[acyl-carrier protein] <=> (3R)-3-Hydroxyacyl-[acyl-carrier protein]. (3R)-3-Hydroxyacyl-[acyl-carrier protein] + NADP+ <=> 3-Oxoacyl-[acyl-carrier protein] + NADPH + H+ (R02767, EC 1.1.1.100). Catalysed by 3-oxoacyl-[acyl-carrier protein] reductase: MCCL_0412, fabG, MCCL_0871.
(3R)-3-Hydroxyacyl-[acyl-carrier protein] <=> trans-2,3-Dehydroacyl-[acyl-carrier protein]. (3R)-3-Hydroxyacyl-[acyl-carrier protein] <=> trans-2,3-Dehydroacyl-[acyl-carrier protein] + H2O (R10208, EC 4.2.1.59). Catalysed by 3-hydroxyacyl-[acyl-carrier-protein] dehydratase: fabA.
trans-2,3-Dehydroacyl-[acyl-carrier protein] <=> Acyl-[acyl-carrier protein]. Acyl-[acyl-carrier protein] + NAD+ <=> trans-2,3-Dehydroacyl-[acyl-carrier protein] + NADH + H+ (R01403, EC 1.3.1.9). Catalysed by enoyl-[acyl-carrier protein] reductase I: MCCL_0625.
trans-2,3-Dehydroacyl-[acyl-carrier protein] <=> Acyl-[acyl-carrier protein]. Acyl-[acyl-carrier protein] + NADP+ <=> trans-2,3-Dehydroacyl-[acyl-carrier protein] + NADPH + H+ (R01404, EC 1.3.1.10). Catalysed by enoyl-[acyl-carrier protein] reductase I: MCCL_0625.
Hexadecanoyl-[acp] + Malonyl-[acyl-carrier protein] => 3-Oxostearoyl-[acp]. Hexadecanoyl-[acp] + Malonyl-[acyl-carrier protein] <=> 3-Oxostearoyl-[acp] + Acyl-carrier protein + CO2 (R07762, EC 2.3.1.179). Catalysed by 3-oxoacyl-[acyl-carrier-protein] synthase II: MCCL_0604.
3-Oxostearoyl-[acp] <=> (3R)-3-Hydroxyoctadecanoyl-[acyl-carrier protein]. 3-Oxostearoyl-[acp] + NADPH + H+ <=> (3R)-3-Hydroxyoctadecanoyl-[acyl-carrier protein] + NADP+ (R07763, EC 1.1.1.100). Catalysed by 3-oxoacyl-[acyl-carrier protein] reductase: MCCL_0412, fabG, MCCL_0871.
(3R)-3-Hydroxyoctadecanoyl-[acyl-carrier protein] <=> (2E)-Octadecenoyl-[acp]. (3R)-3-Hydroxyoctadecanoyl-[acyl-carrier protein] <=> (2E)-Octadecenoyl-[acp] + H2O (R07764, EC 2.3.1.-, 4.2.1.-). Catalysed by 3-hydroxyacyl-[acyl-carrier-protein] dehydratase: fabA.
(2E)-Octadecenoyl-[acp] <=> Octadecanoyl-[acyl-carrier protein]. (2E)-Octadecenoyl-[acp] + NADH + H+ <=> Octadecanoyl-[acyl-carrier protein] + NAD+ (R07765, EC 1.3.1.9). Catalysed by enoyl-[acyl-carrier protein] reductase I: MCCL_0625.

Modules complete in this genome
Fatty acid biosynthesis, initiation (M00082)
Fatty acid biosynthesis, elongation (M00083)
